XMP biosynthesis via salvage pathway in Brevinema andersonii

Class: Purine metabolism. Proteins placed by automatic annotation (unreviewed entries).

Sub-pathway: XMP from xanthine
Step 1 of 1: xanthine phosphoribosyltransferase (EC 2.4.2.22). Genes: xpt (SAMN02745150_01162, A0A1I1EMA8)
  XMP + diphosphate = xanthine + 5-phospho-alpha-D-ribose 1-diphosphate [RHEA:10800]
